Lipoate biosynthesis in Geodermatophilus obscurus DSM 43160

Genome GCF_000025345.1 (Actinomycetota); 2 of 3 orthologous groups present.

- LipA, Lipoate synthase (COG0320; EC 2.8.1.8): GOBS_RS16510 (WP_012949402.1, 324 aa)
  [[Fe-S] cluster scaffold protein carrying a second [4Fe-4S](2+) cluster] + N(6)-octanoyl-L-lysyl-[protein] + 2 oxidized [2Fe-2S]-[ferredoxin] + 2 S-adenosyl-L-methionine + 4 H(+) = [[Fe-S] cluster scaffold protein] + N(6)-[(R)-dihydrolipoyl]-L-lysyl-[protein] + 4 Fe(3+) + 2 hydrogen sulfide + 2 5'-deoxyadenosine + 2 L-methionine + 2 reduced [2Fe-2S]-[ferredoxin]
- LipB, Lipoate-protein ligase B (COG0321; EC 2.3.1.181): GOBS_RS16495 (WP_012949398.1, 213 aa)
  octanoyl-[ACP] + L-lysyl-[protein] = N(6)-octanoyl-L-lysyl-[protein] + holo-[ACP] + H(+)
Not found in this genome: LplA (COG0095)
